Organism: Limosa lapponica baueri. Proteins placed by automatic annotation (unreviewed entries).

Sub-pathway: phosphatidylcholine from phosphocholine
Step 1 of 2: choline-phosphate cytidylyltransferase (EC 2.7.7.15). Genes: llap_9893 (A0A2I0U158), llap_2026 (A0A2I0UNL5)
  phosphocholine + CTP + H(+) = CDP-choline + diphosphate [RHEA:18997]

Not placed at a step:
Member: phosphatidylethanolamine N-methyltransferase (EC 2.1.1.17); phosphatidyl-N-methylethanolamine N-methyltransferase (EC 2.1.1.71). Genes: PEMT (llap_12695, A0A2I0TT74)
  a 1,2-diacyl-sn-glycero-3-phosphoethanolamine + S-adenosyl-L-methionine = a 1,2-diacyl-sn-glycero-3-phospho-N-methylethanolamine + S-adenosyl-L-homocysteine + H(+) [RHEA:11164]
  a 1,2-diacyl-sn-glycero-3-phospho-N-methylethanolamine + S-adenosyl-L-methionine = a 1,2-diacyl-sn-glycero-3-phospho-N,N-dimethylethanolamine + S-adenosyl-L-homocysteine + H(+) [RHEA:32735]
  a 1,2-diacyl-sn-glycero-3-phospho-N,N-dimethylethanolamine + S-adenosyl-L-methionine = a 1,2-diacyl-sn-glycero-3-phosphocholine + S-adenosyl-L-homocysteine + H(+) [RHEA:32739]
  1-hexadecanoyl-2-(4Z,7Z,10Z,13Z,16Z,19Z-docosahexaenoyl)-sn-glycero-3-phospho-N,N-dimethylethanolamine + S-adenosyl-L-methionine = 1-hexadecanoyl-2-(4Z,7Z,10Z,13Z,16Z,19Z-docosahexaenoyl)-sn-glycero-3-phosphocholine + S-adenosyl-L-homocysteine + H(+) [RHEA:70771]
  1,2-di-(9Z,12Z,15Z-octadecatrienoyl)-sn-glycero-3-phospho-N-methylethanolamine + S-adenosyl-L-methionine = 1,2-di-(9Z,12Z,15Z-octadecatrienoyl)-sn-glycero-3-phospho-N,N-dimethylethanolamine + S-adenosyl-L-homocysteine + H(+) [RHEA:70755]
  1,2-di-(9Z,12Z,15Z-octadecatrienoyl)-sn-glycero-3-phosphoethanolamine + S-adenosyl-L-methionine = 1,2-di-(9Z,12Z,15Z-octadecatrienoyl)-sn-glycero-3-phospho-N-methylethanolamine + S-adenosyl-L-homocysteine + H(+) [RHEA:70751]
  1,2-di-(9Z-octadecenoyl)-sn-glycero-3-phosphoethanolamine + S-adenosyl-L-methionine = 1,2-di-(9Z-octadecenoyl)-sn-glycero-3-phospho-N-methylethanolamine + S-adenosyl-L-homocysteine + H(+) [RHEA:70619]
  1-hexadecanoyl-2-(4Z,7Z,10Z,13Z,16Z,19Z-docosahexaenoyl)-sn-glycero-3-phosphoethanolamine + S-adenosyl-L-methionine = 1-hexadecanoyl-2-(4Z,7Z,10Z,13Z,16Z,19Z-docosahexaenoyl)-sn-glycero-3-phospho-N-methylethanolamine + S-adenosyl-L-homocysteine + H(+) [RHEA:70763]
  1,2-di-(9Z-octadecenoyl)-sn-glycero-3-phospho-N,N-dimethylethanolamine + S-adenosyl-L-methionine = 1,2-di-(9Z-octadecenoyl)-sn-glycero-3-phosphocholine + S-adenosyl-L-homocysteine + H(+) [RHEA:70623]
  1,2-di-(9Z,12Z-octadecadienoyl)-sn-glycero-3-phosphoethanolamine + S-adenosyl-L-methionine = 1,2-di-(9Z,12Z-octadecadienoyl)-sn-glycero-3-phospho-N-methylethanolamine + S-adenosyl-L-homocysteine + H(+) [RHEA:70739]
  1,2-di-(9Z,12Z-octadecadienoyl)-sn-glycero-3-phospho-N,N-dimethylethanolamine + S-adenosyl-L-methionine = 1,2-di-(9Z,12Z-octadecadienoyl)-sn-glycero-3-phosphocholine + S-adenosyl-L-homocysteine + H(+) [RHEA:70747]
  1,2-di-(9Z,12Z,15Z-octadecatrienoyl)-sn-glycero-3-phospho-N,N-dimethylethanolamine + S-adenosyl-L-methionine = 1,2-di-(9Z,12Z,15Z-octadecatrienoyl)-sn-glycero-3-phosphocholine + S-adenosyl-L-homocysteine + H(+) [RHEA:70759]
  1-hexadecanoyl-2-(4Z,7Z,10Z,13Z,16Z,19Z-docosahexaenoyl)-sn-glycero-3-phospho-N-methylethanolamine + S-adenosyl-L-methionine = 1-hexadecanoyl-2-(4Z,7Z,10Z,13Z,16Z,19Z-docosahexaenoyl)-sn-glycero-3-phospho-N,N-dimethylethanolamine + S-adenosyl-L-homocysteine + H(+) [RHEA:70767]
  1,2-di-(9Z-octadecenoyl)-sn-glycero-3-phospho-N-methylethanolamine + S-adenosyl-L-methionine = 1,2-di-(9Z-octadecenoyl)-sn-glycero-3-phospho-N,N-dimethylethanolamine + S-adenosyl-L-homocysteine + H(+) [RHEA:46112]
  1,2-di-(9Z,12Z-octadecadienoyl)-sn-glycero-3-phospho-N-methylethanolamine + S-adenosyl-L-methionine = 1,2-di-(9Z,12Z-octadecadienoyl)-sn-glycero-3-phospho-N,N-dimethylethanolamine + S-adenosyl-L-homocysteine + H(+) [RHEA:70743]

Pathway: phosphatidylcholine biosynthesis (phospholipid metabolism) in Limosa lapponica baueri.
